# External stimuli response > salinity > gibberellin-abscisic acid signalling pathways crosstalk > transcription factor (DELLA)

Organism: Miscanthus sinensis
Source: MapMan bin assignment (PLAZA 5.0)

Genes assigned to this bin (1):
- Misin05G234500

Identifier: 26.6.2.1
Parent bin: External stimuli response > salinity > gibberellin-abscisic acid signalling pathways crosstalk
